Organism: Cellulomonas terrae. Proteins placed by automatic annotation (unreviewed entries).

Sub-pathway: L-histidine from 5-phospho-alpha-D-ribose 1-diphosphate
Step 1 of 9: ATP phosphoribosyltransferase (EC 2.4.2.17). Genes: hisG (CTE05_07400, A0A511JHP8)
  1-(5-phospho-beta-D-ribosyl)-ATP + diphosphate = 5-phospho-alpha-D-ribose 1-diphosphate + ATP [RHEA:18473]
Step 2 of 9: phosphoribosyl-ATP diphosphatase (EC 3.6.1.31). Genes: hisE (CTE05_07390, A0A511JGR5)
  1-(5-phospho-beta-D-ribosyl)-ATP + H2O = 1-(5-phospho-beta-D-ribosyl)-5'-AMP + diphosphate + H(+) [RHEA:22828]
Step 3 of 9: phosphoribosyl-AMP cyclohydrolase (EC 3.5.4.19); phosphoribosyl-ATP diphosphatase (EC 3.6.1.31). Genes: hisI (CTE05_10620, A0A511JHU9)
  1-(5-phospho-beta-D-ribosyl)-5'-AMP + H2O = 1-(5-phospho-beta-D-ribosyl)-5-[(5-phospho-beta-D-ribosylamino)methylideneamino]imidazole-4-carboxamide [RHEA:20049]
  1-(5-phospho-beta-D-ribosyl)-ATP + H2O = 1-(5-phospho-beta-D-ribosyl)-5'-AMP + diphosphate + H(+) [RHEA:22828]
Step 4 of 9: 1-(5-phosphoribosyl)-5-[(5-phosphoribosylamino)methylideneamino]imidazole-4-carboxamide isomerase (EC 5.3.1.16). Genes: hisA (CTE05_32130, A0A511JNV6)
  1-(5-phospho-beta-D-ribosyl)-5-[(5-phospho-beta-D-ribosylamino)methylideneamino]imidazole-4-carboxamide = 5-[(5-phospho-1-deoxy-D-ribulos-1-ylimino)methylamino]-1-(5-phospho-beta-D-ribosyl)imidazole-4-carboxamide [RHEA:15469]
Step 5 of 9: imidazole glycerol-phosphate synthase (EC 4.3.2.10). Genes: hisF (CTE05_34520, A0A511JPX1)
  5-[(5-phospho-1-deoxy-D-ribulos-1-ylimino)methylamino]-1-(5-phospho-beta-D-ribosyl)imidazole-4-carboxamide + L-glutamine = D-erythro-1-(imidazol-4-yl)glycerol 3-phosphate + 5-amino-1-(5-phospho-beta-D-ribosyl)imidazole-4-carboxamide + L-glutamate + H(+) [RHEA:24793]
Step 5 of 9: imidazole glycerol-phosphate synthase (EC 4.3.2.10); glutaminase (EC 3.5.1.2). Genes: hisH (CTE05_34530, A0A511JPI8)
  5-[(5-phospho-1-deoxy-D-ribulos-1-ylimino)methylamino]-1-(5-phospho-beta-D-ribosyl)imidazole-4-carboxamide + L-glutamine = D-erythro-1-(imidazol-4-yl)glycerol 3-phosphate + 5-amino-1-(5-phospho-beta-D-ribosyl)imidazole-4-carboxamide + L-glutamate + H(+) [RHEA:24793]
  L-glutamine + H2O = L-glutamate + NH4(+) [RHEA:15889]
Step 6 of 9: imidazoleglycerol-phosphate dehydratase (EC 4.2.1.19). Genes: hisB (CTE05_32160, A0A511JP05)
  D-erythro-1-(imidazol-4-yl)glycerol 3-phosphate = 3-(imidazol-4-yl)-2-oxopropyl phosphate + H2O [RHEA:11040]
Step 7 of 9: histidinol-phosphate transaminase (EC 2.6.1.9). Genes: hisC (CTE05_32170, A0A511JNR2)
  L-histidinol phosphate + 2-oxoglutarate = 3-(imidazol-4-yl)-2-oxopropyl phosphate + L-glutamate [RHEA:23744]
Step 8 of 9: histidinol-phosphatase (EC 3.1.3.15). Genes: hisN (CTE05_21570, A0A511JKR9)
  L-histidinol phosphate + H2O = L-histidinol + phosphate [RHEA:14465]
Step 9 of 9: histidinol dehydrogenase (EC 1.1.1.23). Genes: hisD (CTE05_32210, A0A511JP24)
  L-histidinol + 2 NAD(+) + H2O = L-histidine + 2 NADH + 3 H(+) [RHEA:20641]

Pathway: L-histidine biosynthesis (amino-acid biosynthesis) in Cellulomonas terrae.
